RNA processing > RNA modification > tRNA methylation > TRM7-TRM732/TRM734 tRNA cytidine/guanosine-methyltransferase complex > component TRM7
Asparagus officinalis, MapMan bin assignment (PLAZA 5.0)

Identifier: 16.5.7.2.1
Parent bin: RNA processing > RNA modification > tRNA methylation > TRM7-TRM732/TRM734 tRNA cytidine/guanosine-methyltransferase complex

Genes assigned to this bin (1):
- evm.TU.AsparagusV1_02.28.V1.1
